Secondary metabolism > terpenoids > carotenoid biosynthesis > apocarotenoids > zaxinone synthase (ZAS)
Trochodendron aralioides, MapMan bin assignment (PLAZA 5.0)

Identifier: 9.1.6.3.3
Parent bin: Secondary metabolism > terpenoids > carotenoid biosynthesis > apocarotenoids

Genes assigned to this bin (1):
- TAR383G0708
